Organism: Bifidobacterium pseudolongum PV8-2. Proteins placed by automatic annotation (unreviewed entries).

Sub-pathway: L-serine from 3-phospho-D-glycerate
Step 1 of 3: phosphoglycerate dehydrogenase (EC 1.1.1.95); 2-oxoglutarate reductase (EC 1.1.1.399). Genes: AH67_06530 (A0A0A7IBL4)
  (2R)-3-phosphoglycerate + NAD(+) = 3-phosphooxypyruvate + NADH + H(+) [RHEA:12641]
  (R)-2-hydroxyglutarate + NAD(+) = 2-oxoglutarate + NADH + H(+) [RHEA:49612]
Step 2 of 3: phosphoserine transaminase (EC 2.6.1.52). Genes: AH67_02500 (A0A0A7I7D5)
  O-phospho-L-serine + 2-oxoglutarate = 3-phosphooxypyruvate + L-glutamate [RHEA:14329]
  4-(phosphooxy)-L-threonine + 2-oxoglutarate = (R)-3-hydroxy-2-oxo-4-phosphooxybutanoate + L-glutamate [RHEA:16573]
Step 3 of 3: phosphoserine phosphatase (EC 3.1.3.3). Genes: AH67_03510 (A0A0A7I7T7)
  O-phospho-D-serine + H2O = D-serine + phosphate [RHEA:24873]
  O-phospho-L-serine + H2O = L-serine + phosphate [RHEA:21208]

Pathway: L-serine biosynthesis (amino-acid biosynthesis) in Bifidobacterium pseudolongum PV8-2.
